# Protein homeostasis > protein quality control

Organism: Digitaria exilis
Source: MapMan bin assignment (PLAZA 5.0)

Protein homeostasis > protein quality control > ER Quality Control (ERQC) machinery (46):
- Dexi1A01G0016390
- Dexi2B01G0007870
- Dexi2B01G0021660
- Dexi9A01G0002350
- Dexi5B01G0028900
- Dexi6B01G0013020
- Dexi1B01G0015310
- Dexi9B01G0020330
- Dexi2A01G0012540
- Dexi3B01G0012270
- Dexi3A01G0012190
- Dexi7B01G0006290
- Dexi5B01G0035260
- Dexi9A01G0038650
- Dexi2B01G0013350
- Dexi3A01G0019290
- Dexi1B01G0023930
- Dexi3A01G0007640
- Dexi3B01G0020040
- Dexi3A01G0012600
- Dexi5A01G0028650
- Dexi3A01G0013330
- Dexi2A01G0023000
- Dexi1A01G0029590
- Dexi9B01G0002100
- Dexi2B01G0011770
- Dexi4B01G0020370
- Dexi3B01G0012790
- Dexi4A01G0020960
- Dexi9B01G0037580
- Dexi6B01G0008820
- Dexi1B01G0025890
- Dexi6A01G0014730
- Dexi3B01G0013600
- Dexi2A01G0008690
- Dexi1A01G0032520
- Dexi2A01G0014360
- Dexi3B01G0007580
- Dexi7A01G0005360
- Dexi5A01G0035270
- Dexi6A01G0009930
- Dexi3A01G0019510
- Dexi3B01G0019770
- Dexi1B01G0031680
- Dexi1A01G0025090
- Dexi9A01G0020760

Protein homeostasis > protein quality control > ribosome-associated chaperone activities (14):
- Dexi9B01G0034390
- Dexi9A01G0020290
- Dexi9B01G0048220
- Dexi9B01G0000930
- Dexi3B01G0031900
- Dexi9A01G0038020
- Dexi3A01G0030520
- Dexi9A01G0001030
- Dexi9A01G0048800
- DexiUA01G0021480
- Dexi9A01G0035720
- Dexi9B01G0019820
- Dexi9B01G0036950
- Dexi9B01G0048970

Protein homeostasis > protein quality control > mitochondrial Hsp70 chaperone system (16):
- Dexi2A01G0014020
- Dexi2A01G0018700
- Dexi2A01G0021660
- Dexi2B01G0013080
- Dexi2B01G0017500
- Dexi2B01G0020220
- Dexi3A01G0004090
- Dexi3B01G0004110
- Dexi4A01G0001160
- Dexi4B01G0001270
- Dexi4B01G0008650
- Dexi6A01G0011340
- Dexi6B01G0009410
- Dexi9A01G0018260
- DexiUA01G0005150
- DexiUA01G0023950

Protein homeostasis > protein quality control > plastidial Hsp70 chaperone system (13):
- DexiUA01G0023960
- Dexi9B01G0041730
- Dexi6A01G0003680
- Dexi1B01G0018930
- Dexi3B01G0006560
- Dexi7A01G0006620
- Dexi9A01G0042650
- Dexi3B01G0025260
- Dexi6B01G0003460
- Dexi3A01G0006590
- Dexi3A01G0024570
- Dexi7B01G0007560
- Dexi1A01G0020250

Protein homeostasis > protein quality control > cytosolic  Hsp70 chaperone system (54):
Dexi3A01G0017520, Dexi9A01G0003250, Dexi6A01G0012050, Dexi5A01G0032070, Dexi9B01G0041980, Dexi3B01G0022370, Dexi7A01G0014570, Dexi4B01G0001640, Dexi5B01G0031720, Dexi3B01G0034490, Dexi6B01G0004620, Dexi6B01G0019360, Dexi9A01G0015160, Dexi6B01G0010270, Dexi2B01G0020430, Dexi3B01G0010100, Dexi3A01G0016510, Dexi7B01G0019920, Dexi6A01G0018290, Dexi9B01G0005750, Dexi2B01G0022420, Dexi3B01G0016820, Dexi7A01G0019100, Dexi9B01G0002830, Dexi9B01G0039090,
Dexi4A01G0001500, Dexi1B01G0021150, Dexi9B01G0003000, Dexi5B01G0024690, Dexi2A01G0023770, Dexi1B01G0015860, Dexi9A01G0042870, Dexi1A01G0016900, Dexi9A01G0003080, Dexi3A01G0009980, Dexi9A01G0006020, Dexi3A01G0033080, Dexi9A01G0040000, Dexi9B01G0038680, Dexi9B01G0038860, DexiUA01G0014340, Dexi6A01G0004980, Dexi6A01G0020330, Dexi9A01G0039820, Dexi9B01G0013350, Dexi3B01G0017960, Dexi1A01G0022350, Dexi9A01G0039670, Dexi3A01G0021770, Dexi5A01G0024470,
Dexi5A01G0000320, Dexi6B01G0016970, Dexi5B01G0000310, Dexi2A01G0021930

Protein homeostasis > protein quality control > Hsp90 chaperone system (31):
- Dexi2A01G0020460
- Dexi2A01G0021190
- Dexi2A01G0033590
- Dexi2B01G0019300
- Dexi2B01G0019820
- Dexi3A01G0031130
- Dexi3B01G0032530
- Dexi4A01G0023550
- Dexi4B01G0022960
- Dexi5A01G0007160
- Dexi5A01G0020800
- Dexi5B01G0007600
- Dexi5B01G0020900
- Dexi6A01G0010240
- Dexi6A01G0011770
- Dexi6A01G0015810
- Dexi6A01G0017300
- Dexi6A01G0017390
- Dexi6A01G0017430
- Dexi6B01G0009920
- Dexi6B01G0015390
- Dexi6B01G0015890
- Dexi6B01G0016000
- Dexi6B01G0016020
- Dexi6B01G0016060
- Dexi7B01G0000700
- Dexi9A01G0014800
- Dexi9A01G0034000
- Dexi9B01G0013830
- Dexi9B01G0032800
- DexiUA01G0000610

Protein homeostasis > protein quality control > Hsp60 chaperone system (22):
Dexi1A01G0000440, Dexi1A01G0027340, Dexi1B01G0000330, Dexi1B01G0028130, Dexi2A01G0018630, Dexi2A01G0034820, Dexi2B01G0011180, Dexi2B01G0017420, Dexi2B01G0033500, Dexi3A01G0027330, Dexi3B01G0028270, Dexi4A01G0006960, Dexi4B01G0001050, Dexi4B01G0007290, Dexi9A01G0000210, Dexi9A01G0021520, Dexi9A01G0028580, Dexi9A01G0034740, Dexi9B01G0000250, Dexi9B01G0020980, Dexi9B01G0027470, Dexi9B01G0033480

Protein homeostasis > protein quality control > smallHsp holdase chaperone activities (26):
Dexi5A01G0007580, Dexi5B01G0003890, Dexi9A01G0040290, Dexi5B01G0008110, Dexi9B01G0039360, Dexi1A01G0028570, Dexi1B01G0028220, Dexi1B01G0008930, Dexi5B01G0008100, Dexi9B01G0040580, Dexi5B01G0003880, Dexi4A01G0010290, DexiUA01G0021720, Dexi1A01G0027250, Dexi4B01G0010620, Dexi5A01G0007540, Dexi3A01G0022240, Dexi5A01G0003830, Dexi5A01G0007560, Dexi9A01G0041400, Dexi5A01G0003810, Dexi1B01G0026860, Dexi5A01G0007570, Dexi5B01G0008090, Dexi5B01G0008120,
Dexi3B01G0022950

Identifier: 19.1
Parent bin: Protein homeostasis
Child terms with annotated genes: Protein homeostasis > protein quality control > ER Quality Control (ERQC) machinery (46); Protein homeostasis > protein quality control > ribosome-associated chaperone activities (14); Protein homeostasis > protein quality control > mitochondrial Hsp70 chaperone system (16); Protein homeostasis > protein quality control > plastidial Hsp70 chaperone system (13); Protein homeostasis > protein quality control > cytosolic  Hsp70 chaperone system (54); Protein homeostasis > protein quality control > Hsp90 chaperone system (31); Protein homeostasis > protein quality control > Hsp60 chaperone system (22); Protein homeostasis > protein quality control > smallHsp holdase chaperone activities (26)
